A KEGG organism pathway
Organism: Legionella sp. PC997 (Prokaryotes > Bacteria > other Gammaproteobacteria > Legionella)
Genes are placed on KEGG's reference pathway by orthology. The organism may not use every step.
Only part of this genome's gene assignments is listed here.

[Reactions]
  2-(Formamido)-N1-(5'-phosphoribosyl)acetamidine => Aminoimidazole ribotide. ATP + 2-(Formamido)-N1-(5'-phosphoribosyl)acetamidine <=> ADP + Orthophosphate + Aminoimidazole ribotide (R04208, EC 6.3.3.1). Catalysed by phosphoribosylformylglycinamidine cyclo-ligase: HBNCFIEN_03156.

The pathway described above: Purine metabolism - Legionella sp. PC997
KEGG pathway legi00230
Class: Metabolism > Nucleotide metabolism
